Menaquinone biosynthesis in Rhodoferax lacus

Class: Quinol/quinone metabolism. Proteins placed by automatic annotation (unreviewed entries).

Sub-pathway: menaquinol from 1,4-dihydroxy-2-naphthoate
Step 2 of 2: demethylmenaquinone methyltransferase (EC 2.1.1.163); 2-methoxy-6-polyprenyl-1,4-benzoquinol methylase (EC 2.1.1.201). Genes: ubiE (DIC66_04795, A0A3E1RF87)
  a 2-demethylmenaquinol + S-adenosyl-L-methionine = a menaquinol + S-adenosyl-L-homocysteine + H(+) [RHEA:42640]
  a 2-methoxy-6-(all-trans-polyprenyl)benzene-1,4-diol + S-adenosyl-L-methionine = a 5-methoxy-2-methyl-3-(all-trans-polyprenyl)benzene-1,4-diol + S-adenosyl-L-homocysteine + H(+) [RHEA:28286]
